RNA polymerase - Paraglaciecola psychrophila
KEGG pathway gps03020
Organism: Paraglaciecola psychrophila (Prokaryotes > Bacteria > other Gammaproteobacteria > Paraglaciecola)
Projected from a reference pathway through KEGG orthologs, so not all of it need apply to this organism.
Class: Genetic Information Processing > Transcription

Genes:
  rpoB (C427_4855): DNA-directed RNA polymerase subunit beta [K03043; EC 2.7.7.6]
  C427_4854: DNA-directed RNA polymerase subunit beta' [K03046; EC 2.7.7.6]
  C427_4504: DNA-directed RNA polymerase subunit alpha [K03040; EC 2.7.7.6]
  rpoZ (C427_0324): DNA-directed RNA polymerase subunit omega [K03060; EC 2.7.7.6]
